Terpenoid backbone biosynthesis in Serpentinimonas maccroryi
Subsystem of KBase model GCF_000828915.1, a genome-scale metabolic model of Serpentinimonas maccroryi. It holds 12 reactions and 7 genes.
The model file names no subsystems; reactions are grouped by the subsystem or pathway that their identifiers have in BiGG, VMH, KEGG or MetaCyc, so a group may be only a fragment of its pathway.

- NADPH + H+ + 1-Hydroxy-2-methyl-2-butenyl 4-diphosphate -> H2O + NADP + DMAPP in the cytosol. dimethyallyl diphosphate:NADP+ oxidoreductase (EC 1.17.1.2), encoded by SMCB_RS04950.
- Isopentenyldiphosphate + DMAPP -> PPi + H+ + Geranyldiphosphate in the cytosol. Dimethylallyl-diphosphate:isopentenyl-diphosphate (EC 2.5.1.1), encoded by SMCB_RS01415 and SMCB_RS09885.
- Isopentenyldiphosphate + Geranyldiphosphate -> PPi + H+ + Farnesyldiphosphate in the cytosol. Geranyl-diphosphate:isopentenyl-diphosphate geranyltrans-transferase (EC 2.5.1.10), encoded by SMCB_RS01415 and SMCB_RS09885.
- Isopentenyldiphosphate + Farnesyldiphosphate -> PPi + H+ + Geranylgeranyl diphosphate in the cytosol. trans,trans-Farnesyl-diphosphate:isopentenyl-diphosphate farnesyltranstransferase (EC 2.5.1.29), encoded by SMCB_RS09885.
- 8 Isopentenyldiphosphate + Farnesyldiphosphate <-> 8 PPi + 8 H+ + Bactoprenyl diphosphate in the cytosol. Undecaprenyl diphosphate synthase (EC 2.5.1.31), encoded by SMCB_RS06600.
- NADP + 2-C-methyl-D-erythritol4-phosphate <-> NADPH + H+ + 1-deoxy-D-xylulose5-phosphate in the cytosol. 1-Deoxy-D-xylulose-5-phosphate isomeroreductase (EC 1.1.1.267), encoded by SMCB_RS06590.
- NADH + H+ + 1-Hydroxy-2-methyl-2-butenyl 4-diphosphate -> H2O + NAD + DMAPP in the cytosol. 1-hydroxy-2-methyl-2-(E)-butenyl 4-diphosphate reductase (dmpp) (EC 1.17.1.2), encoded by SMCB_RS04950.
- NADH + H+ + 1-Hydroxy-2-methyl-2-butenyl 4-diphosphate -> H2O + NAD + Isopentenyldiphosphate in the cytosol. isopentenyl-diphosphate:NAD+ oxidoreductase (EC 1.17.1.2), encoded by SMCB_RS04950.
- NADPH + H+ + 1-Hydroxy-2-methyl-2-butenyl 4-diphosphate -> H2O + NADP + Isopentenyldiphosphate in the cytosol. isopentenyl-diphosphate:NAD(P)+ oxidoreductase (EC 1.17.1.2), encoded by SMCB_RS04950.
- CTP + 2-C-methyl-D-erythritol4-phosphate -> PPi + 4--cytidine5-diphospho-2-C-methyl-D-erythritol in the cytosol. CTP: 2-C-Methyl-D-erythritol 4-phosphate cytidylyltransferase (EC 2.7.7.60), no gene assigned.
- ATP + 4--cytidine5-diphospho-2-C-methyl-D-erythritol <-> ADP + H+ + 2-phospho-4--cytidine5-diphospho-2-C-methyl-D-erythritol in the cytosol. ATP:4-(Cytidine 5'-diphospho)-2-C-methyl-D-erythritol 2-phosphotransferase (EC 2.7.1.148), encoded by SMCB_RS04345.
- 2-phospho-4--cytidine5-diphospho-2-C-methyl-D-erythritol <-> CMP + 2-C-methyl-D-erythritol2-4-cyclodiphosphate in the cytosol. 2-Phospho-4-(cytidine 5'-diphospho)-2-C-methyl-D-erythritol CMP-lyase (cyclizing) (EC 4.6.1.12), encoded by SMCB_RS02060.

Genes: SMCB_RS04950, SMCB_RS09885, SMCB_RS06590, SMCB_RS02060, SMCB_RS04345, SMCB_RS01415, SMCB_RS06600